# Fusobacterium animalis SB050

Carbohydrate-active enzymes of this genome, by CAZy family (locus or protein name [GenBank protein]).
Taxonomy ID: 76859
Lineage: cellular organisms; Bacteria; Fusobacteriati; Fusobacteriota; Fusobacteriia; Fusobacteriales; Fusobacteriaceae; Fusobacterium
Glycoside Hydrolases (GH) in 2 proteins; GlycosylTransferases (GT) in 12 proteins; Carbohydrate Esterases (CE) in 2 proteins; Carbohydrate-Binding Modules (CBM) in 3 proteins

GH73
  KST19_01650 [WYL00548.1]
GT1
  KST19_01860 [WYL00589.1]
GT2
  KST19_01870 [WYL00591.1]
  KST19_04590 [WYL01093.1]
  KST19_03895 [WYL00963.1]
GT9
  KST19_03905 [WYL00965.1]
  KST19_03915 [WYL00967.1]
  KST19_03900 [WYL00964.1]
GT19
  KST19_04120 (LpxB) [WYL01006.1]
GT30
  KST19_01550 (TrmB) [WYL00530.1]
GT51
  KST19_04050 (PbpC) [WYL00992.1]
  KST19_03815 [WYL00947.1]
GT119
  KST19_00350 [WYL00324.1]
CE9
  KST19_04180 (NagA) [WYL01018.1]
CE11
  KST19_04100 (LpxC) [WYL01002.1]
CBM48+GH13
  KST19_04370 [WYL01053.1]
CBM50
  KST19_03425 [WYL00873.1]
CBM50+CBM50
  KST19_03610 [WYL00909.1]